Folate Biosynthesis in Ensifer fredii
Subsystem of Sinorhizobium fredii CCBAU45436 (sshameer/Sorghum), a genome-scale metabolic model of Ensifer fredii. It holds 6 reactions and 6 genes.

1. GTP cyclohydrolase I (r_0027), EC 3.5.4.16
   H2O + GTP => H+ + Formate + 2-Amino-4-hydroxy-6-(erythro-1,2,3-trihydroxypropyl)dihydropteridine triphosphate  (cytosol)
   Genes: COBRAProtein183 [AB395_00002430]
   KEGG R00424

2. Dihydroneopterin dephosphorylase (r_0119), EC 3.1.3.1
   3 H2O + 2-Amino-4-hydroxy-6-(erythro-1,2,3-trihydroxypropyl)dihydropteridine triphosphate => 3 H+ + 3 orthophosphate + Dihydroneopterin  (cytosol)
   Genes: COBRAProtein293 [AB395_00003547]
   KEGG R04620

3. dihydroneopterin aldolase (r_0130), EC 4.1.2.25
   Dihydroneopterin => 6-hydroxymethyl dihydropterin + Glycolaldehyde  (cytosol)
   Genes: COBRAProtein95 [AB395_00001704]
   KEGG R03504

4. 6-hydroxymethyl-dihydropterin pyrophosphokinase (r_0046), EC 2.7.6.3
   ATP + 6-hydroxymethyl dihydropterin <=> AMP + 6-hydroxymethyl-dihydropterin pyrophosphate  (cytosol)
   Genes: COBRAProtein94 [AB395_00001703]
   KEGG R03503

5. dihydropteroate synthase (r_0169), EC 2.5.1.15
   6-hydroxymethyl-dihydropterin pyrophosphate + 4-Aminobenzoate => pyrophosphate + Dihydropteroate  (cytosol)
   Genes: COBRAProtein96 [AB395_00001705]
   KEGG R03067

6. dihydrofolate synthase (r_0421), EC 6.3.2.12
   ATP + L-Glutamate + Dihydropteroate => H+ + orthophosphate + ADP + 7,8-Dihydrofolate  (cytosol)
   Genes: COBRAProtein328 [AB395_00003738]
   KEGG R02237

Genes: COBRAProtein183, COBRAProtein94, COBRAProtein293, COBRAProtein95, COBRAProtein96, COBRAProtein328